One subsystem of EMBL GEMs Hyphomicrobium sulfonivorans WDL6, a genome-scale metabolic model of Hyphomicrobium sulfonivorans WDL6: 3 reactions.
The model file names no subsystems; reactions are grouped by the subsystem or pathway that their identifiers have in BiGG, VMH, KEGG or MetaCyc, so a group may be only a fragment of its pathway.

1. Deoxyadenosine kinase, EC 2.7.1.76
   ATP + Deoxyadenosine => ADP + DAMP + H+  (cytosol)

2. Deoxyguanosine kinase, EC 2.7.1.113, 2.7.1.145, 2.7.1.74
   ATP + Deoxyguanosine => ADP + DGMP + H+  (cytosol)

3. Gnnuc, EC 3.2.2.8
   Guanosine + H2O => Guanine + D-Ribose  (cytosol)

Subsystem: Purine metabolism